Glyoxylate cycle in Cellulomonas humilata

Class: Carbohydrate metabolism. Proteins placed by automatic annotation (unreviewed entries).

Sub-pathway: (S)-malate from isocitrate
Step 2 of 2: malate synthase (EC 2.3.3.9). Genes: aceB (HP550_07615, A0A7Y5ZZU5)
  glyoxylate + acetyl-CoA + H2O = (S)-malate + CoA + H(+) [RHEA:18181]
